Organism: Leptospira interrogans serovar Lai 56601, genome GCF_000092565.1 (Spirochaetota); 17 of 20 orthologous groups of one pathway present.

- PurF, Glutamine phosphoribosylpyrophosphate amidotransferase (COG0034; EC 2.4.2.14): LA_RS16585 (WP_000086941.1, 490 aa)
  5-phospho-beta-D-ribosylamine + L-glutamate + diphosphate = 5-phospho-alpha-D-ribose 1-diphosphate + L-glutamine + H2O
- PurD, Phosphoribosylamine-glycine ligase (COG0151; EC 6.3.4.13): LA_RS15320 (WP_001197375.1, 426 aa)
  5-phospho-beta-D-ribosylamine + glycine + ATP = N(1)-(5-phospho-beta-D-ribosyl)glycinamide + ADP + phosphate + H(+)
- PurN, Folate-dependent phosphoribosylglycinamide formyltransferase (COG0299; EC 2.1.2.2): LA_RS09490 (WP_000212329.1, 208 aa)
  N(1)-(5-phospho-beta-D-ribosyl)glycinamide + (6R)-10-formyltetrahydrofolate = N(2)-formyl-N(1)-(5-phospho-beta-D-ribosyl)glycinamide + (6S)-5,6,7,8-tetrahydrofolate + H(+)
- PurT, Formate-dependent phosphoribosylglycinamide formyltransferase (COG0027; EC 2.1.2.-): LA_RS17350 (WP_000727141.1, 387 aa)
- PurL1, Phosphoribosylformylglycinamidine (FGAM) synthase, synthetase domain (COG0046; EC 6.3.5.3): LA_RS05480 (WP_000409813.1, 745 aa)
  N(2)-formyl-N(1)-(5-phospho-beta-D-ribosyl)glycinamide + L-glutamine + ATP + H2O = 2-formamido-N(1)-(5-O-phospho-beta-D-ribosyl)acetamidine + L-glutamate + ADP + phosphate + H(+)
- PurL2, Phosphoribosylformylglycinamidine (FGAM) synthase, glutamine amidotransferase domain (COG0047; EC 6.3.5.3): LA_RS14330 (WP_000686200.1, 219 aa)
  N(2)-formyl-N(1)-(5-phospho-beta-D-ribosyl)glycinamide + L-glutamine + ATP + H2O = 2-formamido-N(1)-(5-O-phospho-beta-D-ribosyl)acetamidine + L-glutamate + ADP + phosphate + H(+)
- PurS, Phosphoribosylformylglycinamidine (FGAM) synthase, PurS subunit (COG1828; EC 6.3.5.3): LA_RS14335 (WP_000275007.1, 82 aa)
  N(2)-formyl-N(1)-(5-phospho-beta-D-ribosyl)glycinamide + L-glutamine + ATP + H2O = 2-formamido-N(1)-(5-O-phospho-beta-D-ribosyl)acetamidine + L-glutamate + ADP + phosphate + H(+)
- PurM, Phosphoribosylaminoimidazole (AIR) synthetase (COG0150; EC 6.3.3.1): LA_RS12100 (WP_001112648.1, 375 aa)
  2-formamido-N(1)-(5-O-phospho-beta-D-ribosyl)acetamidine + ATP = 5-amino-1-(5-phospho-beta-D-ribosyl)imidazole + ADP + phosphate + H(+)
- PurK, Phosphoribosylaminoimidazole carboxylase (NCAIR synthetase) (COG0026; EC 6.3.4.18): LA_RS06020 (WP_001066044.1, 376 aa)
  5-amino-1-(5-phospho-beta-D-ribosyl)imidazole + hydrogencarbonate + ATP = 5-carboxyamino-1-(5-phospho-D-ribosyl)imidazole + ADP + phosphate + 2 H(+)
- PurE, Phosphoribosylcarboxyaminoimidazole (NCAIR) mutase (COG0041; EC 5.4.99.18): LA_RS06025 (WP_001093510.1, 162 aa)
  5-carboxyamino-1-(5-phospho-D-ribosyl)imidazole + H(+) = 5-amino-1-(5-phospho-D-ribosyl)imidazole-4-carboxylate
- PurC, Phosphoribosylaminoimidazole-succinocarboxamide (SAICAR) synthase (COG0152; EC 6.3.2.6): LA_RS14340 (WP_001070066.1, 285 aa)
  5-amino-1-(5-phospho-D-ribosyl)imidazole-4-carboxylate + L-aspartate + ATP = (2S)-2-[5-amino-1-(5-phospho-beta-D-ribosyl)imidazole-4-carboxamido]succinate + ADP + phosphate + 2 H(+)
- PurB, Adenylosuccinate lyase (COG0015; EC 4.3.2.2): LA_RS12635 (WP_000567237.1, 433 aa)
  (1) N(6)-(1,2-dicarboxyethyl)-AMP = fumarate + AMP. (2) (2S)-2-[5-amino-1-(5-phospho-beta-D-ribosyl)imidazole-4-carboxamido]succinate = 5-amino-1-(5-phospho-beta-D-ribosyl)imidazole-4-carboxamide + fumarate
- PurH, Phosphoribosylaminoimidazolecarboxamide formyltransferase (AICAR transformylase) (COG0138; EC 2.1.2.3): LA_RS09495 (WP_000614727.1, 511 aa)
  (6R)-10-formyltetrahydrofolate + 5-amino-1-(5-phospho-beta-D-ribosyl)imidazole-4-carboxamide = 5-formamido-1-(5-phospho-D-ribosyl)imidazole-4-carboxamide + (6S)-5,6,7,8-tetrahydrofolate
- PurA, Adenylosuccinate synthase (COG0104; EC 6.3.4.4): LA_RS04630 (WP_001111751.1, 425 aa)
  IMP + L-aspartate + GTP = N(6)-(1,2-dicarboxyethyl)-AMP + GDP + phosphate + 2 H(+)
- GuaB, IMP dehydrogenase/GMP reductase (COG0516; EC 1.1.1.205): LA_RS08205 (WP_000070955.1, 508 aa)
  IMP + NAD(+) + H2O = XMP + NADH + H(+)
- GuaA1, GMP synthase, glutamine amidotransferase domain (COG0518; EC 6.3.5.2): LA_RS08075 (WP_001257137.1, 249 aa), LA_RS08640 (WP_000234667.1, 603 aa)
  XMP + L-glutamine + ATP + H2O = GMP + L-glutamate + AMP + diphosphate + 2 H(+)
- GuaA2, GMP synthase, PP-ATPase domain/subunit (COG0519; EC 6.3.5.2): LA_RS08640 (WP_000234667.1, 603 aa)
  XMP + L-glutamine + ATP + H2O = GMP + L-glutamate + AMP + diphosphate + 2 H(+)
Not found in this genome: PurU (COG0788), PurP (COG1759), PurO (COG3363)

Pathway or system: Purine biosynthesis.
